Coenzyme A biosynthesis in Apibacter adventoris

Class: Cofactor biosynthesis. Proteins placed by automatic annotation (unreviewed entries).

Sub-pathway: CoA from (R)-pantothenate
Step 1 of 5: pantothenate kinase (EC 2.7.1.33). Genes: coaX (C4S77_01940, A0A2S8AH00)
  (R)-pantothenate + ATP = (R)-4'-phosphopantothenate + ADP + H(+) [RHEA:16373]
Step 3 of 5: phosphopantothenoylcysteine decarboxylase (EC 4.1.1.36); phosphopantothenate--cysteine ligase (CTP) (EC 6.3.2.5). Genes: coaBC (C4S77_08225, A0A2S8AB03)
  N-[(R)-4-phosphopantothenoyl]-L-cysteine + H(+) = (R)-4'-phosphopantetheine + CO2 [RHEA:16793]
  (R)-4'-phosphopantothenate + L-cysteine + CTP = N-[(R)-4-phosphopantothenoyl]-L-cysteine + CMP + diphosphate + H(+) [RHEA:19397]
Step 4 of 5: pantetheine-phosphate adenylyltransferase (EC 2.7.7.3). Genes: coaD (C4S77_02560, A0A2S8AFR3)
  (R)-4'-phosphopantetheine + ATP + H(+) = 3'-dephospho-CoA + diphosphate [RHEA:19801]
Step 5 of 5: dephospho-CoA kinase (EC 2.7.1.24). Genes: coaE (C4S77_07125, A0A2S8AAG3)
  3'-dephospho-CoA + ATP = ADP + CoA + H(+) [RHEA:18245]
